A KEGG organism pathway
Organism: Sinorhizobium sp. CCBAU 05631 (Prokaryotes > Bacteria > Alphaproteobacteria > Sinorhizobium)
Genes are placed on KEGG's reference pathway by orthology. The organism may not use every step.

## Reactions
5-Oxopentanoate <=> Glutarate. 5-Oxopentanoate + NAD+ + H2O <=> Glutarate + NADH + H+ (R02401, EC 1.2.1.20). Catalysed by succinate-semialdehyde dehydrogenase / glutarate-semialdehyde dehydrogenase: SS05631_c37850, SS05631_b58310, SS05631_b61440, SS05631_c28560.
Glutarate => Glutaryl-CoA. Glutarate + Succinyl-CoA <=> Glutaryl-CoA + Succinate (R13035, EC 2.8.3.-). Catalysed by glutaryl-CoA transferase: SS05631_b58330.
Glutaryl-CoA => Crotonoyl-CoA. Glutaryl-CoA + Electron-transferring flavoprotein <=> Crotonoyl-CoA + Reduced electron-transferring flavoprotein + CO2 (R02488, EC 1.3.8.6). Catalysed by glutaryl-CoA dehydrogenase: SS05631_b58340.
Crotonoyl-CoA => (S)-3-Hydroxybutanoyl-CoA. (S)-3-Hydroxybutanoyl-CoA <=> Crotonoyl-CoA + H2O (R03026, EC 4.2.1.17). Catalysed by enoyl-CoA hydratase: SS05631_c41570; 3-hydroxyacyl-CoA dehydrogenase / enoyl-CoA hydratase / 3-hydroxybutyryl-CoA epimerase: SS05631_c01580.
(S)-3-Hydroxybutanoyl-CoA <=> Acetoacetyl-CoA. (S)-3-Hydroxybutanoyl-CoA + NAD+ <=> Acetoacetyl-CoA + NADH + H+ (R01975, EC 1.1.1.35). Catalysed by 3-hydroxyacyl-CoA dehydrogenase / enoyl-CoA hydratase / 3-hydroxybutyryl-CoA epimerase: SS05631_c01580.
Acetoacetyl-CoA => Acetyl-CoA. 2 Acetyl-CoA <=> CoA + Acetoacetyl-CoA (R00238, EC 2.3.1.9). Catalysed by acetyl-CoA C-acetyltransferase: SS05631_c01590, SS05631_c36820, SS05631_a46630, SS05631_c27950, SS05631_c05960.
D-Lysine <=> 6-Amino-2-oxohexanoate (R13034). Catalysed by D-lysine oxidase: SS05631_c04260.
L-Pipecolate => (S)-2,3,4,5-Tetrahydropyridine-2-carboxylate. (S)-2,3,4,5-Tetrahydropyridine-2-carboxylate <=> L-Pipecolate (R08414). Catalysed by L-pipecolate oxidase: SS05631_c22840.
L-2-Aminoadipate 6-semialdehyde <=> L-2-Aminoadipate (R13037). Catalysed by L-aminoadipate-semialdehyde dehydrogenase: SS05631_c37110.
2-Oxoadipate => (R)-2-Hydroxyglutarate. 2-Oxoadipate + Oxygen <=> (R)-2-Hydroxyglutarate + CO2 (R13011, EC 1.13.11.93). Catalysed by 2-oxoadipate dioxygenase/decarboxylase: SS05631_c37090.
[Dihydrolipoyllysine-residue succinyltransferase] S-glutaryldihydrolipoyllysine => Glutaryl-CoA. Glutaryl-CoA + Enzyme N6-(dihydrolipoyl)lysine <=> CoA + [Dihydrolipoyllysine-residue succinyltransferase] S-glutaryldihydrolipoyllysine (R02571, EC 2.3.1.61). Catalysed by 2-oxoglutarate dehydrogenase E2 component (dihydrolipoamide succinyltransferase): SS05631_c34950, SS05631_b60480.
Enzyme N6-(dihydrolipoyl)lysine => Enzyme N6-(lipoyl)lysine. Enzyme N6-(dihydrolipoyl)lysine + NAD+ <=> Enzyme N6-(lipoyl)lysine + NADH + H+ (R07618, EC 1.8.1.4). Catalysed by dihydrolipoyl dehydrogenase: SS05631_c27940, SS05631_c34910, SS05631_c12310.
5-Aminopentanal => 5-Aminopentanoate. 5-Aminopentanal + NAD+ + H2O <=> 5-Aminopentanoate + NADH + H+ (R12215, EC 1.2.1.19). Catalysed by aminobutyraldehyde dehydrogenase: SS05631_c23240.
L-Lysine <=> (3S)-3,6-Diaminohexanoate (R00461, EC 5.4.3.2). Catalysed by lysine 2,3-aminomutase: SS05631_c40150.
D-Lysine <=> 6-Amino-2-oxohexanoate. D-Lysine + 2-Oxo acid <=> 6-Amino-2-oxohexanoate + D-Amino acid (R02851, EC 2.6.1.21). Catalysed by D-alanine transaminase: SS05631_c12450.
L-Hydroxylysine => 5-Phosphooxy-L-lysine. GTP + L-Hydroxylysine <=> GDP + 5-Phosphooxy-L-lysine (R03378, EC 2.7.1.81). Catalysed by hydroxylysine kinase: SS05631_c28210.
4-Trimethylammoniobutanal => 4-Trimethylammoniobutanoate. 4-Trimethylammoniobutanal + NAD+ + H2O <=> 4-Trimethylammoniobutanoate + NADH + H+ (R03283, EC 1.2.1.3). Catalysed by aldehyde dehydrogenase (NAD+): SS05631_c26510, SS05631_c18770, SS05631_b61420, SS05631_c28410, SS05631_b58840, SS05631_a47330.

The pathway described above: Lysine degradation - Sinorhizobium sp. CCBAU 05631
KEGG pathway sino00310
Class: Metabolism > Amino acid metabolism
